AGORA2 Paeniclostridium sordellii UMC178: Glycine, serine, alanine, and threonine metabolism
Organism: Paeniclostridium sordellii UMC178
11 reactions and 11 genes.
Reactions are grouped by the subsystem they have in other AGORA2 strains.

- L-Aspartate 4-semialdehyde + NADP+ + phosphate <-> 4-Phospho-L-aspartate + H+ + NADPH in the cytoplasm. aspartate-semialdehyde dehydrogenase (EC 1.2.1.11), encoded by Paeniclostridium_sordellii_UMC178__.RAST.CDS.589. MetaNetX MNXR832.
- L-aspartate + ATP <-> 4-Phospho-L-aspartate + ADP in the cytoplasm. aspartate kinase (EC 2.7.2.4), encoded by Paeniclostridium_sordellii_UMC178__.RAST.CDS.445. MetaNetX MNXR861.
- H2O + O-Phospho-L-serine -> phosphate + L-serine in the cytoplasm. Phosphoserine Phosphatase (L-Serine) (EC 3.1.3.3), encoded by Paeniclostridium_sordellii_UMC178__.RAST.CDS.3219. Rhea 21211; KEGG R00582; MetaNetX MNXR103260.
- L-serine + 5,6,7,8-Tetrahydrofolate <-> Glycine + H2O + 5,10-Methylenetetrahydrofolate in the cytoplasm. Glycine Hydroxymethyltransferase, Reversible (EC 2.1.2.1), encoded by Paeniclostridium_sordellii_UMC178__.RAST.CDS.3107. Rhea 15484; KEGG R00945; MetaNetX MNXR100142.
- Glycine + H+ + Lipoylprotein -> S-Aminomethyldihydrolipoylprotein + CO2 in the cytoplasm. glycine-cleavage complex (EC 1.4.4.2), encoded by Paeniclostridium_sordellii_UMC178__.RAST.CDS.697 or Paeniclostridium_sordellii_UMC178__.RAST.CDS.696. MetaNetX MNXR55549.
- S-Aminomethyldihydrolipoylprotein + 5,6,7,8-Tetrahydrofolate -> Dihydrolipolprotein + 5,10-Methylenetetrahydrofolate + Ammonium in the cytoplasm. glycine cleavage complex (EC 2.1.2.10), encoded by unknown gene and Paeniclostridium_sordellii_UMC178__.RAST.CDS.3038. MetaNetX MNXR82977.
- Dihydrolipolprotein + NAD+ -> H+ + Lipoylprotein + NADH in the cytoplasm. glycine-cleavage complex (EC 1.8.1.4), encoded by Paeniclostridium_sordellii_UMC178__.RAST.CDS.3032 or (unknown gene and Paeniclostridium_sordellii_UMC178__.RAST.CDS.3038) or (Paeniclostridium_sordellii_UMC178__.RAST.CDS.3038 and Paeniclostridium_sordellii_UMC178__.RAST.CDS.696 and Paeniclostridium_sordellii_UMC178__.RAST.CDS.697). MetaNetX MNXR2572.
- Acetyl-CoA + Glycine <-> L-2-amino-3-oxobutanoic acid + CoA in the cytoplasm. glycine C-acetyltransferase (EC 2.3.1.29), encoded by Paeniclostridium_sordellii_UMC178__.RAST.CDS.3393. MetaNetX MNXR69171.
- NAD+ + L-threonine -> L-2-amino-3-oxobutanoic acid + H+ + NADH in the cytoplasm. L-threonine dehydrogenase (EC 1.1.1.103), encoded by Paeniclostridium_sordellii_UMC178__.RAST.CDS.3392. MetaNetX MNXR69968.
- L-threonine -> 2-Oxobutanoate + Ammonium in the cytoplasm. L-Threonine Deaminase (EC 4.3.1.19), encoded by Paeniclostridium_sordellii_UMC178__.RAST.CDS.217. KEGG R00996; MetaNetX MNXR104714.
- 2-Oxobutanoate + CoA + NAD+ -> CO2 + NADH + Propanoyl-CoA in the cytoplasm. 2-Oxobutanoate Dehydrogenase, Cytosolic, no gene assigned. MetaNetX MNXR102133.

Genes: Paeniclostridium_sordellii_UMC178__.RAST.CDS.589, Paeniclostridium_sordellii_UMC178__.RAST.CDS.445, Paeniclostridium_sordellii_UMC178__.RAST.CDS.697, Paeniclostridium_sordellii_UMC178__.RAST.CDS.696, Paeniclostridium_sordellii_UMC178__.RAST.CDS.3038, Paeniclostridium_sordellii_UMC178__.RAST.CDS.3032, Paeniclostridium_sordellii_UMC178__.RAST.CDS.3107, Paeniclostridium_sordellii_UMC178__.RAST.CDS.3393, Paeniclostridium_sordellii_UMC178__.RAST.CDS.3219, Paeniclostridium_sordellii_UMC178__.RAST.CDS.3392, Paeniclostridium_sordellii_UMC178__.RAST.CDS.217